# Cysteine and methionine metabolism - Neisseria weaveri
KEGG pathway nwe00270
Organism: Neisseria weaveri (Prokaryotes > Bacteria > Betaproteobacteria > Neisseria)
Derived from the reference map by orthology, which does not show that the pathway is active here.
Class: Metabolism > Amino acid metabolism

Cysteine and methionine are sulfur-containing amino acids. Cysteine is synthesized from serine through different pathways in different organism groups. In bacteria and plants, cysteine is converted from serine (via acetylserine) by transfer of hydrogen sulfide. In animals, methionine-derived homocysteine is used as sulfur source and its condensation product with serine (cystathionine) is converted to cysteine. Cysteine is metabolized to pyruvate in multiple routes. Methionine is an essential amino acid, which animals cannot synthesize. In bacteria and plants, methionine is synthesized from aspartate. S-Adenosylmethionine (SAM), synthesized from methionine and ATP, is a methyl group donor in many important transfer reactions including DNA methylation for regulation of gene expression. SAM may also be used to regenerate methionine in the methionine salvage pathway.

Cysteine biosynthesis, serine => cysteine (module M00021, complete in this genome):
1) L-Serine <=> O-Acetyl-L-serine. L-Serine + Acetyl-CoA <=> O-Acetyl-L-serine + CoA (R00586, EC 2.3.1.30). Catalysed by serine O-acetyltransferase: cysE (SAMEA3174300_0177).
2) O-Acetyl-L-serine + Hydrogen sulfide => L-Cysteine. O-Acetyl-L-serine + Hydrogen sulfide <=> L-Cysteine + Acetate (R00897, EC 2.5.1.47). Catalysed by cysteine synthase: cysK (SAMEA3174300_0866).

Methionine biosynthesis, aspartate => homoserine => methionine (module M00017, partly present):
1) L-Aspartate => 4-Phospho-L-aspartate. ATP + L-Aspartate <=> ADP + 4-Phospho-L-aspartate (R00480, EC 2.7.2.4). Catalysed by aspartate kinase: lysC (SAMEA3174300_1275).
2) 4-Phospho-L-aspartate => L-Aspartate 4-semialdehyde. L-Aspartate 4-semialdehyde + Orthophosphate + NADP+ <=> 4-Phospho-L-aspartate + NADPH + H+ (R02291, EC 1.2.1.11). Catalysed by aspartate-semialdehyde dehydrogenase: asd (SAMEA3174300_0644).
3) L-Aspartate 4-semialdehyde <=> L-Homoserine. L-Homoserine + NAD+ <=> L-Aspartate 4-semialdehyde + NADH + H+ (R01773, EC 1.1.1.3). Catalysed by homoserine dehydrogenase: hom (SAMEA3174300_0409). Alternatively: L-Homoserine + NADP+ <=> L-Aspartate 4-semialdehyde + NADPH + H+ (R01775, EC 1.1.1.3). Catalysed by homoserine dehydrogenase: hom.
4) L-Homoserine <=> O-Succinyl-L-homoserine. Succinyl-CoA + L-Homoserine <=> CoA + O-Succinyl-L-homoserine (R01777, EC 2.3.1.46). Catalysed by homoserine O-acetyltransferase/O-succinyltransferase: metX (SAMEA3174300_0587).
5) O-Succinyl-L-homoserine => L-Cystathionine. Reaction R03260. No gene is listed for this step.
6) From the product of step 3: L-Homoserine => O-Phospho-L-homoserine. Reaction R01771. No gene is listed for this step.
7) O-Phospho-L-homoserine => L-Cystathionine. Reaction R13363. No gene is listed for this step.
8) L-Cystathionine => L-Homocysteine. L-Cystathionine + H2O <=> L-Homocysteine + Ammonia + Pyruvate (R01286, EC 4.4.1.13). Catalysed by cysteine-S-conjugate beta-lyase: metC (SAMEA3174300_0103).
9) L-Homocysteine => L-Methionine. 5-Methyltetrahydropteroyltri-L-glutamate + L-Homocysteine <=> Tetrahydropteroyltri-L-glutamate + L-Methionine (R04405, EC 2.1.1.14). Catalysed by 5-methyltetrahydropteroyltriglutamate--homocysteine methyltransferase: metE (SAMEA3174300_1738).

Cysteine biosynthesis, methionine => cysteine (module M00609, partly present):
1) L-Methionine => S-Adenosyl-L-methionine. Orthophosphate + Diphosphate + S-Adenosyl-L-methionine <=> ATP + L-Methionine + H2O (R00177, EC 2.5.1.6). Catalysed by S-adenosylmethionine synthetase: metK (SAMEA3174300_1427).
2) S-Adenosyl-L-methionine => S-Adenosyl-L-homocysteine. Reaction R10404. No gene is listed for this step.
3) S-Adenosyl-L-homocysteine => S-Ribosyl-L-homocysteine. S-Adenosyl-L-homocysteine + H2O <=> S-Ribosyl-L-homocysteine + Adenine (R00194, EC 3.2.2.9). Catalysed by adenosylhomocysteine nucleosidase: mtnN (SAMEA3174300_0662).
4) S-Ribosyl-L-homocysteine => L-Homocysteine. S-Ribosyl-L-homocysteine <=> (S)-4,5-Dihydroxypentane-2,3-dione + L-Homocysteine (R01291, EC 4.4.1.21). Catalysed by S-ribosylhomocysteine lyase: luxS (SAMEA3174300_1748).
5) L-Homocysteine => L-Cystathionine. Reaction R10305. No gene is listed for this step.
6) L-Cystathionine <=> L-Cysteine. Reaction R01001. No gene is listed for this step.

Further reactions:
* S-Adenosylmethioninamine => 5'-Methylthioadenosine. S-Adenosylmethioninamine + Putrescine <=> 5'-Methylthioadenosine + Spermidine (R01920, EC 2.5.1.16). Catalysed by spermidine synthase: speE (SAMEA3174300_1063).
* 5'-Methylthioadenosine => 5-Methylthio-D-ribose. 5'-Methylthioadenosine + H2O <=> Adenine + 5-Methylthio-D-ribose (R01401, EC 3.2.2.9). Catalysed by adenosylhomocysteine nucleosidase: mtnN.
* 5'-Methylthioadenosine => S-Methyl-5-thio-D-ribose 1-phosphate. 5'-Methylthioadenosine + Orthophosphate <=> Adenine + S-Methyl-5-thio-D-ribose 1-phosphate (R01402, EC 2.4.2.28). Catalysed by purine-nucleoside/S-methyl-5'-thioadenosine phosphorylase / adenosine deaminase: yfiH (SAMEA3174300_0231).
* 4-Methylthio-2-oxobutanoic acid => L-Methionine. 4-Methylthio-2-oxobutanoic acid + L-Glutamate <=> L-Methionine + 2-Oxoglutarate (R07396, EC 2.6.1.57). Catalysed by aromatic-amino-acid transaminase: tyrB (SAMEA3174300_0143).
* S-Adenosyl-L-methionine => S-Adenosyl-L-homocysteine. S-Adenosyl-L-methionine + DNA cytosine <=> S-Adenosyl-L-homocysteine + 5-Methylcytosine in DNA (R04858, EC 2.1.1.37). Catalysed by DNA (cytosine-5)-methyltransferase 1: bspRIM (SAMEA3174300_1816), SAMEA3174300_1315.
* Methanethiol => L-Methionine. O-Acetyl-L-homoserine + Methanethiol <=> L-Methionine + Acetate (R00651, EC 2.5.1.49). Catalysed by O-acetylhomoserine (thiol)-lyase: mdeA (SAMEA3174300_1157).
* 5'-S-Methyl-5'-thioinosine => S-Methyl-5-thio-D-ribose 1-phosphate. 5'-S-Methyl-5'-thioinosine + Orthophosphate <=> Hypoxanthine + S-Methyl-5-thio-D-ribose 1-phosphate (R09668, EC 2.4.2.44). Catalysed by 5'-methylthioinosine phosphorylase: SAMEA3174300_0313.
* L-Homoserine => O-Acetyl-L-homoserine. Acetyl-CoA + L-Homoserine <=> CoA + O-Acetyl-L-homoserine (R01776, EC 2.3.1.31). Catalysed by homoserine O-acetyltransferase/O-succinyltransferase: metX.
* O-Acetyl-L-homoserine => L-Homocysteine. O-Acetyl-L-homoserine + Hydrogen sulfide <=> L-Homocysteine + Acetate (R01287, EC 2.5.1.49). Catalysed by O-acetylhomoserine (thiol)-lyase: mdeA.
* O-Acetyl-L-homoserine => L-Homocysteine. O-Acetyl-L-homoserine + Thiosulfate + Thioredoxin + H+ <=> L-Homocysteine + Sulfite + Thioredoxin disulfide + Acetate (R02026). Catalysed by O-acetylhomoserine (thiol)-lyase: mdeA.
* 2-Oxobutanoate <=> (S)-2-Aminobutanoate. (S)-2-Aminobutanoate + 2-Oxoglutarate <=> 2-Oxobutanoate + L-Glutamate (R10991, EC 2.6.1.42). Catalysed by branched-chain amino acid aminotransferase: ilvE (SAMEA3174300_1094).
* (S)-2-Aminobutanoate => gamma-L-Glutamyl-L-2-aminobutyrate. ATP + L-Glutamate + (S)-2-Aminobutanoate <=> ADP + Orthophosphate + gamma-L-Glutamyl-L-2-aminobutyrate (R10993, EC 6.3.2.2). Catalysed by glutamate---cysteine ligase: SAMEA3174300_0600.
* gamma-L-Glutamyl-L-2-aminobutyrate => Ophthalmate. ATP + gamma-L-Glutamyl-L-2-aminobutyrate + Glycine <=> ADP + Orthophosphate + Ophthalmate (R10994, EC 6.3.2.3). Catalysed by glutathione synthase: gshB (SAMEA3174300_0447).
* O-Succinyl-L-homoserine => L-Homocysteine. O-Succinyl-L-homoserine + Hydrogen sulfide <=> L-Homocysteine + Succinate (R01288, EC 2.5.1.-). Catalysed by O-succinylhomoserine sulfhydrylase: metZ (SAMEA3174300_0745).
* L-Cysteine <=> Pyruvate. L-Cysteine + H2O <=> Hydrogen sulfide + Pyruvate + Ammonia (R00782, EC 4.4.1.13). Catalysed by cysteine-S-conjugate beta-lyase: metC.
* 3-Sulfino-L-alanine => 3-Sulfinylpyruvate. 3-Sulfino-L-alanine + 2-Oxoglutarate <=> 3-Sulfinylpyruvate + L-Glutamate (R02619, EC 2.6.1.1). Catalysed by aspartate aminotransferase: aspC (SAMEA3174300_0437).
* L-Cysteine <=> Mercaptopyruvate. L-Cysteine + 2-Oxoglutarate <=> Mercaptopyruvate + Glutamate (R00896, EC 2.6.1.1). Catalysed by aspartate aminotransferase: aspC.
* L-Cysteate <=> 3-Sulfopyruvate. L-Cysteate + 2-Oxoglutarate <=> 3-Sulfopyruvate + L-Glutamate (R02433, EC 2.6.1.1). Catalysed by aspartate aminotransferase: aspC.
* L-Cysteine <=> D-Cysteine (R00903, EC 5.1.1.10). Catalysed by amino-acid racemase: ygeA (SAMEA3174300_0457).
* L-Cystine => Thiocysteine. L-Cystine + H2O <=> Pyruvate + Ammonia + Thiocysteine (R02408, EC 4.4.1.13). Catalysed by cysteine-S-conjugate beta-lyase: metC.
* O-Phospho-L-serine <=> 3-Phosphonooxypyruvate. O-Phospho-L-serine + 2-Oxoglutarate <=> 3-Phosphonooxypyruvate + L-Glutamate (R04173, EC 2.6.1.52). Catalysed by phosphoserine aminotransferase: serC (SAMEA3174300_1399).
* O-Phospho-L-serine => L-Cysteine. O-Phospho-L-serine + Hydrogen sulfide <=> L-Cysteine + Orthophosphate (R07274, EC 2.5.1.47). Catalysed by cysteine synthase: cysK.
* L-Methionine S-oxide => L-Methionine. L-Methionine + Thioredoxin disulfide + H2O <=> L-Methionine S-oxide + Thioredoxin (R02025, EC 1.8.4.14). Catalysed by L-methionine (R)-S-oxide reductase: msrC (SAMEA3174300_1496).
* (2R)-3-Sulfolactate <=> 3-Sulfopyruvate. (2R)-3-Sulfolactate + NAD+ <=> 3-Sulfopyruvate + NADH + H+ (R07136, EC 1.1.1.37). Catalysed by malate dehydrogenase: mdh (SAMEA3174300_0887).

Modules complete in this genome:
* Cysteine biosynthesis, serine => cysteine (M00021)
